schizophrenia pathway
Chinchilla lanigera, Rat Genome Database Pathway Ontology annotations

Schizophrenia is a psychiatric diagnosis denoting a persistent, often chronic, mental illness variously affecting behavior, thinking, and emotion. The term schizophrenia comes from the Greek words schizo, (split or divide) and phrenos, (mind) and is best translated as 'shattered mind'.

Identifier: PW:0000241
Parent terms: is a neuropsychiatric disease pathway
Evidence codes: ISO sequence orthology

Genes annotated directly (3):
- Kcnn3 (potassium calcium-activated channel subfamily N member 3): ISO PMID:12007452
- Med15 (mediator complex subunit 15): ISO PMID:12497610
- Ufd1 (ubiquitin recognition factor in ER associated degradation 1): ISO PMID:11496370
